L-arginine biosynthesis in Rhodobacter maris

Class: Amino-acid biosynthesis. Proteins placed by automatic annotation (unreviewed entries).

Sub-pathway: N(2)-acetyl-L-ornithine from L-glutamate
Step 1 of 4: amino-acid N-acetyltransferase (EC 2.3.1.1); glutamate N-acetyltransferase (EC 2.3.1.35). Genes: argJ (SAMN05877831_101802, A0A285RLX8)
  L-glutamate + acetyl-CoA = N-acetyl-L-glutamate + CoA + H(+) [RHEA:24292]
  N(2)-acetyl-L-ornithine + L-glutamate = N-acetyl-L-glutamate + L-ornithine [RHEA:15349]
Step 2 of 4: acetylglutamate kinase (EC 2.7.2.8). Genes: argB (SAMN05877831_101625, A0A285RM61)
  N-acetyl-L-glutamate + ATP = N-acetyl-L-glutamyl 5-phosphate + ADP [RHEA:14629]
Step 3 of 4: N-acetyl-gamma-glutamyl-phosphate reductase (EC 1.2.1.38). Genes: argC (SAMN05877831_101308, A0A285RIV8)
  N-acetyl-L-glutamate 5-semialdehyde + phosphate + NADP(+) = N-acetyl-L-glutamyl 5-phosphate + NADPH + H(+) [RHEA:21588]
Step 4 of 4: acetylornithine transaminase (EC 2.6.1.11). Genes: argD (SAMN05877831_101402, A0A285RPJ5)
  N(2)-acetyl-L-ornithine + 2-oxoglutarate = N-acetyl-L-glutamate 5-semialdehyde + L-glutamate [RHEA:18049]

Sub-pathway: carbamoyl phosphate from bicarbonate
Step 1 of 1: carbamoyl-phosphate synthase (glutamine-hydrolyzing) (EC 6.3.5.5). Genes: carA (SAMN05877831_10430, A0A285SBW4)
  hydrogencarbonate + L-glutamine + 2 ATP + H2O = carbamoyl phosphate + L-glutamate + 2 ADP + phosphate + 2 H(+) [RHEA:18633]
  L-glutamine + H2O = L-glutamate + NH4(+) [RHEA:15889]
Step 1 of 1: carbamoyl-phosphate synthase (glutamine-hydrolyzing) (EC 6.3.5.5); carbamoyl-phosphate synthase (ammonia) (EC 6.3.4.16). Genes: carB (SAMN05877831_101332, A0A285RNV6)
  hydrogencarbonate + L-glutamine + 2 ATP + H2O = carbamoyl phosphate + L-glutamate + 2 ADP + phosphate + 2 H(+) [RHEA:18633]
  hydrogencarbonate + NH4(+) + 2 ATP = carbamoyl phosphate + 2 ADP + phosphate + 2 H(+) [RHEA:18029]

Sub-pathway: L-arginine from L-ornithine and carbamoyl phosphate
Step 2 of 3: argininosuccinate synthase (EC 6.3.4.5). Genes: argG (SAMN05877831_101812, A0A285RRW0)
  L-citrulline + L-aspartate + ATP = 2-(N(omega)-L-arginino)succinate + AMP + diphosphate + H(+) [RHEA:10932]
Step 3 of 3: argininosuccinate lyase (EC 4.3.2.1). Genes: argH (SAMN05877831_101483, A0A285RKU4)
  2-(N(omega)-L-arginino)succinate = fumarate + L-arginine [RHEA:24020]
